Creatine biosynthesis in Saimiri boliviensis boliviensis

Class: Amine and polyamine biosynthesis. Proteins placed by automatic annotation (unreviewed entries).

Sub-pathway: creatine from L-arginine and glycine
Step 1 of 2: glycine amidinotransferase (EC 2.1.4.1). Genes: ENSSBOG00000032067.1 (A0A2K6UIF5)
  L-arginine + glycine = guanidinoacetate + L-ornithine [RHEA:13201]
  beta-alanine + L-arginine = 3-guanidinopropanoate + L-ornithine [RHEA:75943]
  taurine + L-arginine = taurocyamine + L-ornithine [RHEA:75947]
  4-aminobutanoate + L-arginine = 4-guanidinobutanoate + L-ornithine [RHEA:75939]
